Pathway: Glyoxylate and dicarboxylate metabolism - Shigella sonnei Ss046
KEGG pathway ssn00630
Organism: Shigella sonnei Ss046 (Prokaryotes > Bacteria > Enterobacteria > Shigella)
Projected from a reference pathway through KEGG orthologs, so not all of it need apply to this organism.
Class: Metabolism > Carbohydrate metabolism

Glyoxylate cycle (module M00012, complete in this genome)
Step 1: Acetyl-CoA + Oxaloacetate <=> Citrate. Citrate + CoA <=> Acetyl-CoA + H2O + Oxaloacetate (R00351, EC 2.3.3.1). Catalysed by citrate synthase: gltA (SSON_0671).
Step 2: Citrate <=> cis-Aconitate. Citrate <=> cis-Aconitate + H2O (R01325, EC 4.2.1.3). Catalysed by aconitate hydratase: acnA (SSON_1864); aconitate hydratase 2 / 2-methylisocitrate dehydratase: acnB (SSON_0126).
Step 3: cis-Aconitate <=> Isocitrate. Isocitrate <=> cis-Aconitate + H2O (R01900, EC 4.2.1.3). Catalysed by aconitate hydratase: acnA; aconitate hydratase 2 / 2-methylisocitrate dehydratase: acnB.
Step 4: Isocitrate => Glyoxylate. Isocitrate <=> Succinate + Glyoxylate (R00479, EC 4.1.3.1). Catalysed by isocitrate/methylisocitrate lyase: aceA (SSON_4187).
Step 5: Acetyl-CoA + Glyoxylate <=> (S)-Malate. (S)-Malate + CoA <=> Acetyl-CoA + H2O + Glyoxylate (R00472, EC 2.3.3.9). Catalysed by malate synthase: aceB (SSON_4186).
Step 6: (S)-Malate <=> Oxaloacetate. (S)-Malate + NAD+ <=> Oxaloacetate + NADH + H+ (R00342, EC 1.1.1.37). Catalysed by malate dehydrogenase: mdh (SSON_3378).

Further reactions
* Acetyl-CoA => Acetoacetyl-CoA. 2 Acetyl-CoA <=> CoA + Acetoacetyl-CoA (R00238, EC 2.3.1.9). Catalysed by acetyl-CoA C-acetyltransferase: atoB (SSON_2283), yqeF (SSON_3004).
* (R)-Methylmalonyl-CoA <=> Succinyl-CoA (R00833, EC 5.4.99.2). Catalysed by methylmalonyl-CoA mutase: sbm (SSON_3068).
* 2-Phosphoglycolate => Glycolate. 2-Phosphoglycolate + H2O <=> Glycolate + Orthophosphate (R01334, EC 3.1.3.18). Catalysed by phosphoglycolate phosphatase: gph (SSON_3516).
* Hydrogen peroxide => Oxygen. 2 Hydrogen peroxide <=> Oxygen + 2 H2O (R00009, EC 1.11.1.6). Catalysed by catalase: katE (SSON_1426).
* Glycine => L-Serine. 5,10-Methylenetetrahydrofolate + Glycine + H2O <=> Tetrahydrofolate + L-Serine (R00945, EC 2.1.2.1). Catalysed by glycine hydroxymethyltransferase: glyA (SSON_2634).
* Hydroxypyruvate => D-Glycerate. D-Glycerate + NAD+ <=> Hydroxypyruvate + NADH + H+ (R01388, EC 1.1.1.81). Catalysed by glyoxylate/hydroxypyruvate/2-ketogluconate reductase: yiaE (SSON_3835); glyoxylate/hydroxypyruvate reductase: ycdW (SSON_1042).
* Hydroxypyruvate => D-Glycerate. D-Glycerate + NADP+ <=> Hydroxypyruvate + NADPH + H+ (R01392, EC 1.1.1.79, 1.1.1.81). Catalysed by glyoxylate/hydroxypyruvate/2-ketogluconate reductase: yiaE; glyoxylate/hydroxypyruvate reductase: ycdW.
* Glycine => Ammonia. Glycine + Tetrahydrofolate + NAD+ <=> 5,10-Methylenetetrahydrofolate + Ammonia + CO2 + NADH + H+ (R01221, EC 1.4.1.27). Catalysed by glycine cleavage system P protein (glycine dehydrogenase): gcvP (SSON_3056); dihydrolipoyl dehydrogenase: lpdA (SSON_0124); glycine cleavage system T protein (aminomethyltransferase): gcvT (SSON_3058); glycine cleavage system H protein: gcvH (SSON_3057).
* Formate <=> CO2. Formate + NAD+ <=> H+ + CO2 + NADH (R00519, EC 1.17.1.9). Catalysed by formate dehydrogenase major subunit: fdoG (SSON_4063); formate dehydrogenase iron-sulfur subunit: fdoH (SSON_4062); formate dehydrogenase subunit gamma: fdoI (SSON_4061).
* Oxalyl-CoA => Formyl-CoA. Oxalyl-CoA <=> Formyl-CoA + CO2 (R01908, EC 4.1.1.8). Catalysed by oxalyl-CoA decarboxylase: SSON_2464.
* Formyl-CoA => Oxalyl-CoA + Formate. Formyl-CoA + Oxalate <=> Formate + Oxalyl-CoA (R07290, EC 2.8.3.16). Catalysed by formyl-CoA transferase: SSON_2465.
* Glycolate <=> Glyoxylate. Glycolate + NADP+ <=> Glyoxylate + NADPH + H+ (R00465, EC 1.1.1.79). Catalysed by glyoxylate/hydroxypyruvate/2-ketogluconate reductase: yiaE; glyoxylate/hydroxypyruvate reductase: ycdW.
* L-Glutamate => L-Glutamine. ATP + L-Glutamate + Ammonia <=> ADP + Orthophosphate + L-Glutamine (R00253, EC 6.3.1.2). Catalysed by glutamine synthetase: glnA (SSON_4042).
* Hydroxypyruvate <=> 2-Hydroxy-3-oxopropanoate (R01394, EC 5.3.1.22). Catalysed by hydroxypyruvate isomerase: gip (SSON_0503).
* D-Glycerate <=> 2-Hydroxy-3-oxopropanoate. D-Glycerate + NAD+ <=> 2-Hydroxy-3-oxopropanoate + NADH + H+ (R01745, EC 1.1.1.60). Catalysed by 2-hydroxy-3-oxopropionate reductase: yhaE (SSON_3280).
* D-Glycerate <=> 2-Hydroxy-3-oxopropanoate. D-Glycerate + NADP+ <=> 2-Hydroxy-3-oxopropanoate + NADPH + H+ (R01747, EC 1.1.1.60). Catalysed by 2-hydroxy-3-oxopropionate reductase: yhaE.
* D-Glycerate => 2-Phospho-D-glycerate. D-Glycerate + ATP <=> 2-Phospho-D-glycerate + ADP (R08572, EC 2.7.1.165). Catalysed by glycerate 2-kinase: yhaD (SSON_3279).
* Acetate => Acetyl-CoA. ATP + Acetate + CoA <=> AMP + Diphosphate + Acetyl-CoA (R00235, EC 6.2.1.1). Catalysed by acetyl-CoA synthetase: acs (SSON_4250).
* (R,R)-Tartaric acid <=> Oxaloacetate. (R,R)-Tartaric acid <=> Oxaloacetate + H2O (R00339, EC 4.2.1.32). Catalysed by L(+)-tartrate dehydratase alpha subunit: ttdA (SSON_3198); L(+)-tartrate dehydratase beta subunit: ttdB (SSON_3199).
* 4-Hydroxy-2-oxoglutarate <=> Pyruvate + Glyoxylate (R00470, EC 4.1.3.42). Catalysed by 2-dehydro-3-deoxyphosphogluconate aldolase / (4S)-4-hydroxy-2-oxoglutarate aldolase: eda (SSON_1298).
* N-Formylderivatives => Formate. 10-Formyltetrahydrofolate + H2O <=> Formate + Tetrahydrofolate (R00944, EC 3.5.1.10). Catalysed by formyltetrahydrofolate deformylase: purU (SSON_1947).
* Ethylene glycol <=> Glycolaldehyde. Ethylene glycol + NAD+ <=> Glycolaldehyde + NADH + H+ (R01781, EC 1.1.1.77). Catalysed by lactaldehyde reductase: fucO (SSON_2956).
* meso-Tartaric acid <=> 2-Hydroxy-3-oxosuccinate. meso-Tartaric acid + NAD+ <=> 2-Hydroxy-3-oxosuccinate + NADH + H+ (R02545, EC 1.1.1.93). Catalysed by tartrate dehydrogenase/decarboxylase / D-malate dehydrogenase: yeaU (SSON_1361).
* (R,R)-Tartaric acid <=> 2-Hydroxy-3-oxosuccinate. (R,R)-Tartaric acid + NAD+ <=> 2-Hydroxy-3-oxosuccinate + NADH + H+ (R06180, EC 1.1.1.93). Catalysed by tartrate dehydrogenase/decarboxylase / D-malate dehydrogenase: yeaU.

Compounds on the reference map, across all species
Oxygen; CO2; Ammonia; Pyruvate; Acetyl-CoA; L-Glutamate; 2-Oxoglutarate; Hydrogen peroxide; Acetate; Oxaloacetate; Glycine; Succinate; Glyoxylate; L-Aspartate; Formate; L-Glutamine; L-Serine; Succinyl-CoA; Propanoyl-CoA; Glycerone phosphate; Butanoyl-CoA; (S)-Malate; Citrate; Glycolate; Hydroxypyruvate; 3-Phospho-D-glycerate; Oxalate; D-Glycerate; Glycolaldehyde; Isocitrate; Oxalyl-CoA; Acetoacetyl-CoA; cis-Aconitate; meso-Tartaric acid; 2-Phospho-D-glycerate; (S)-Methylmalonyl-CoA; Formyl-CoA; Crotonoyl-CoA; Pentanoyl-CoA; (R,R)-Tartaric acid; Dihydroxyfumarate; 2-Phosphoglycolate; 4-Hydroxy-2-oxoglutarate; 2-Hydroxy-3-oxopropanoate; D-Ribulose 1,5-bisphosphate; (R)-Methylmalonyl-CoA; Ethylene glycol; Mesaconate; 3-Ethylmalate; 3-Oxalomalate; 3-Propylmalate; Formyl phosphate; 2-Hydroxy-3-oxoadipate; 2-Hydroxy-3-oxosuccinate; trans-2,3-Epoxysuccinate; (R)-3-Hydroxybutanoyl-CoA; L-threo-3-Methylaspartate; L-Malyl-CoA; Iminoaspartate; L-erythro-3-Methylmalyl-CoA; 2-Methylfumaryl-CoA; N-Formylderivatives; (2S)-Ethylmalonyl-CoA; (2S)-Methylsuccinyl-CoA; D-erythro-3-Hydroxyaspartate; (2R)-Ethylmalonyl-CoA; D-Ribulose 1-phosphate

Modules complete in this genome
* Glyoxylate cycle (M00012)
* Glycine cleavage system (M00621)

Related pathways
* Glycolysis / Gluconeogenesis; Citrate cycle (TCA cycle); Pentose phosphate pathway; Ascorbate and aldarate metabolism; Fatty acid degradation; Purine metabolism; Alanine, aspartate and glutamate metabolism; Glycine, serine and threonine metabolism; Cysteine and methionine metabolism; Pyruvate metabolism; Carbon fixation by Calvin cycle; Vitamin B6 metabolism; Nitrogen metabolism
